Methane metabolism - Photorhabdus laumondii subsp. laumondii TTO1
KEGG pathway plu00680
Organism: Photorhabdus laumondii subsp. laumondii TTO1 (Prokaryotes > Bacteria > Enterobacteria > Photorhabdus)
The steps and any description are KEGG's general ones. This genome's genes are matched to them by orthology.
Class: Metabolism > Energy metabolism

Methane is metabolized principally by methanotrophs and methanogens in the global carbon cycle. Methanotrophs consume methane as the only source of carbon, while methanogens produce methane as a metabolic byproduct. Methylotrophs, which are microorganisms that can obtain energy for growth by oxidizing one-carbon compounds, such as methanol and methane, are situated between methanotrophs and methanogens. Methanogens can obtain energy for growth by converting a limited number of substrates to methane under anaerobic conditions. Three types of methanogenic pathways are known: CO2 to methane, methanol to methane, and acetate to methane. Methanogens use 2-mercaptoethanesulfonate (CoM; coenzyme M) as the terminal methyl carrier in methanogenesis and have four enzymes for CoM biosynthesis. Coenzyme B-Coenzyme M heterodisulfide reductase (Hdr), requiring for the final reaction steps of methanogenic pathway, is divided into two types: cytoplasmic HdrABC in most methanogens and membrane-bound HdrED in Methanosarcina species. In methanotrophs and methyltrophs methane is oxidized to form formaldehyde, which is at the diverging point for further oxidation to CO2 for energy source and assimilation for biosynthesis. There are three pathways that convert formaldehyde to C2 or C3 compounds: serine pathway, ribulose monophosphate pathway, and xylulose monophosphate pathway. The first two pathways are found in prokaryotes and the third is found in yeast. As a special case of methylotrophs, various amines can be used as carbon sources in trimethylamine metabolism.

Serine biosynthesis, glycerate-3P => serine (module M00020, complete in this genome):
Step 1: 3-Phospho-D-glycerate => 3-Phosphonooxypyruvate. 3-Phospho-D-glycerate + NAD+ <=> 3-Phosphonooxypyruvate + NADH + H+ (R01513, EC 1.1.1.95). Catalysed by D-3-phosphoglycerate dehydrogenase / 2-oxoglutarate reductase: serA (plu3605).
Step 2: 3-Phosphonooxypyruvate => O-Phospho-L-serine. O-Phospho-L-serine + 2-Oxoglutarate <=> 3-Phosphonooxypyruvate + L-Glutamate (R04173, EC 2.6.1.52). Catalysed by phosphoserine aminotransferase: serC (plu1619).
Step 3: O-Phospho-L-serine => L-Serine. O-Phospho-L-serine + H2O <=> L-Serine + Orthophosphate (R00582, EC 3.1.3.3). Catalysed by phosphoserine phosphatase: serB (plu0551).

Formaldehyde assimilation, xylulose monophosphate pathway (module M00344, partly present):
Step 1: Formaldehyde => Glycerone. Reaction R01440. No gene is listed for this step.
Step 2: Glycerone => Glycerone phosphate. Reaction R01011. No gene is listed for this step.
Step 3: Glycerone phosphate <=> D-Fructose 1,6-bisphosphate. D-Fructose 1,6-bisphosphate <=> Glycerone phosphate + D-Glyceraldehyde 3-phosphate (R01068, EC 4.1.2.13). Catalysed by fructose-bisphosphate aldolase, class II: fba (plu0957); fructose-bisphosphate aldolase, class I: fbaB (plu2781).
Step 4: D-Fructose 1,6-bisphosphate => D-Fructose 6-phosphate. D-Fructose 1,6-bisphosphate + H2O <=> D-Fructose 6-phosphate + Orthophosphate (R00762, EC 3.1.3.11). Catalysed by fructose-1,6-bisphosphatase I: fbp (plu4550).

Further reactions:
* Glycine => L-Serine. 5,10-Methylenetetrahydrofolate + Glycine + H2O <=> Tetrahydrofolate + L-Serine (R00945, EC 2.1.2.1). Catalysed by glycine hydroxymethyltransferase: glyA (plu3291).
* 2-Phospho-D-glycerate <=> Phosphoenolpyruvate. 2-Phospho-D-glycerate <=> Phosphoenolpyruvate + H2O (R00658, EC 4.2.1.11). Catalysed by enolase 1/2/3: eno (plu0913).
* Phosphoenolpyruvate => Oxaloacetate. Orthophosphate + Oxaloacetate <=> H2O + Phosphoenolpyruvate + CO2 (R00345, EC 4.1.1.31). Catalysed by phosphoenolpyruvate carboxylase: ppc (plu4746).
* Oxaloacetate => (S)-Malate. (S)-Malate + NAD+ <=> Oxaloacetate + NADH + H+ (R00342, EC 1.1.1.37). Catalysed by malate dehydrogenase: mdh (plu4547).
* Acetate <=> Acetyl phosphate. ATP + Acetate <=> ADP + Acetyl phosphate (R00315, EC 2.7.2.1). Catalysed by acetate kinase: ackA (plu3095).
* Acetyl phosphate <=> Acetyl-CoA. Acetyl-CoA + Orthophosphate <=> CoA + Acetyl phosphate (R00230, EC 2.3.1.8). Catalysed by phosphate acetyltransferase: pta (plu3096).
* Acetate <=> Acetyl-CoA. ATP + Acetate + CoA <=> AMP + Diphosphate + Acetyl-CoA (R00235, EC 6.2.1.1). Catalysed by acetyl-CoA synthetase: acs (plu0074).
* (2R)-3-Sulfolactate => 3-Sulfopyruvate. (2R)-3-Sulfolactate + NAD+ <=> 3-Sulfopyruvate + NADH + H+ (R07136, EC 1.1.1.37). Catalysed by malate dehydrogenase: mdh.
* D-Fructose 6-phosphate => D-Fructose 1,6-bisphosphate. ATP + D-Fructose 6-phosphate <=> ADP + D-Fructose 1,6-bisphosphate (R00756, EC 2.7.1.11). Catalysed by 6-phosphofructokinase 1: pfkA (plu4774).
* L-Serine => 5,10-Methylenetetrahydromethanopterin. L-Serine + 5,6,7,8-Tetrahydromethanopterin <=> 5,10-Methylenetetrahydromethanopterin + Glycine + H2O (R09099, EC 2.1.2.1). Catalysed by glycine hydroxymethyltransferase: glyA.
* 2-Phospho-D-glycerate <=> 3-Phospho-D-glycerate (R01518, EC 5.4.2.11). Catalysed by 2,3-bisphosphoglycerate-dependent phosphoglycerate mutase: gpmA (plu1471); 2,3-bisphosphoglycerate-dependent phosphoglycerate mutase: gpmB (plu0559).
* Formate => CO2. Formate + NAD+ <=> H+ + CO2 + NADH (R00519, EC 1.17.1.9). Catalysed by formate dehydrogenase iron-sulfur subunit: fdoH (plu4888); formate dehydrogenase subunit gamma: fdoI (plu4889).
* Pyruvate => Phosphoenolpyruvate. ATP + Pyruvate + H2O <=> AMP + Phosphoenolpyruvate + Orthophosphate (R00199, EC 2.7.9.2). Catalysed by pyruvate, water dikinase: ppsA (plu2628).
* S-(Hydroxymethyl)glutathione => S-Formylglutathione. S-(Hydroxymethyl)glutathione + NAD+ <=> S-Formylglutathione + NADH + H+ (R06983, EC 1.1.1.284). Catalysed by S-(hydroxymethyl)glutathione dehydrogenase / alcohol dehydrogenase: adhC (plu4332).
* S-Formylglutathione => Formate. S-Formylglutathione + H2O <=> Formate + Glutathione (R00527, EC 3.1.2.12). Catalysed by S-formylglutathione hydrolase: unnamed protein product (plu4333).

Modules complete in this genome:
* Serine biosynthesis, glycerate-3P => serine (M00020)
